Organism: Oryza sativa Kitaake
Source: MapMan bin assignment (PLAZA 5.0)

Genes assigned to this bin (2):
- OsKitaake01g316400
- OsKitaake10g191300

MapMan bin: Coenzyme metabolism > biotin biosynthesis > 7-keto-8-aminopelargonic acid (KAPA) synthase
Identifier: 7.6.1
Parent bin: Coenzyme metabolism > biotin biosynthesis
